Methionine Metabolism in Deinococcus marmoris DSM 12784
Subsystem of EMBL GEMs Deinococcus marmoris DSM 12784, a genome-scale metabolic model of Deinococcus marmoris DSM 12784. It holds 19 reactions and 17 genes.
The model file names no subsystems; reactions are grouped by the subsystem or pathway that their identifiers have in BiGG, VMH, KEGG or MetaCyc, so a group may be only a fragment of its pathway.

reaction | equation | compartment | EC | gene rule | PMID
HSERTA: Homoserine O trans acetylase | Acetyl-CoA + L-Homoserine <=> CoA + O Acetyl L homoserine | cytosol | 2.3.1.31 | WP_029482698.1 or WP_029484044.1 or WP_029484045.1 or WP_051655380.1 | -
AHSERL2: O acetylhomoserine  thiol  lyase | Hydrogen sulfide + O Acetyl L homoserine => Acetate + H+ + L-Homocysteine | cytosol | 2.5.1.49 | WP_029481616.1 or WP_029484044.1 | -
HCYSMT: Homocysteine S-methyltransferase | S-Adenosyl-L-methionine + L-Homocysteine => S-Adenosyl-L-homocysteine + H+ + L-Methionine | cytosol | 2.1.1.10 | WP_029481133.1 | -
AHCYSNS: S-adenosylhomocysteine nucleosidase | S-Adenosyl-L-homocysteine + H2O => Adenine + S-Ribosyl-L-homocysteine | cytosol | 3.2.2.9 | WP_029481936.1 | -
RHCCE: S-ribosylhomocysteine cleavage enzyme | S-Ribosyl-L-homocysteine => 4,5-dihydroxy-2,3-pentanedione + L-Homocysteine | cytosol | 4.4.1.21 | WP_029484654.1 | -
DHPTDCs: 4,5-dihydroxy-2,3-pentanedione cyclization (spontaneous) | 4,5-dihydroxy-2,3-pentanedione => H2O + 4-hydroxy-5-methyl-3(2H)-furanone | cytosol | - | none (spontaneous) | -
METS: Methionine synthase | 5-Methyltetrahydrofolate + L-Homocysteine => H+ + L-Methionine + 5,6,7,8-Tetrahydrofolate | cytosol | 2.1.1.13 | WP_029482935.1 | -
METAT: Methionine adenosyltransferase | ATP + H2O + L-Methionine => S-Adenosyl-L-methionine + Phosphate + Diphosphate | cytosol | 2.5.1.6 | WP_029480019.1 | -
CYTOM: Cytosine 5 methyltransferase | S-Adenosyl-L-methionine + Cytosine <=> S-Adenosyl-L-homocysteine + H+ + 5-Methylcytosine | cytosol | 2.1.1.37 | - | -
METGL: Methionine g lyase | H2O + L-Methionine => 2-Oxobutanoate + Ammonium + Methanethiol | cytosol | 4.4.1.11 | WP_029482662.1 | -
METOX1s: Methionine oxidation (spontaneous) | Hydrogen peroxide + L-Methionine => H2O + L-Methionine Sulfoxide | cytosol | - | none (spontaneous) | -
METSOXR1: L-methionine-S-oxide reductase | L-Methionine Sulfoxide + Reduced thioredoxin => H2O + L-Methionine + Oxidized thioredoxin | cytosol | 1.8.4.14 | WP_029481978.1 or WP_051655604.1 or (WP_029481187.1 and WP_051655604.1) or (WP_034415464.1 and WP_051655604.1) | -
METOX2s: Methionine oxidation 2 (spontaneous) | Hydrogen peroxide + L-Methionine => H2O + L-methionine-R-sulfoxide | cytosol | - | none (spontaneous) | -
METSOXR2: L-methionine-R-sulfoxide reductase | L-methionine-R-sulfoxide + Reduced thioredoxin => H2O + L-Methionine + Oxidized thioredoxin | cytosol | 1.8.4.14 | WP_029481978.1 | -
METS_1: METS | 5-Methyltetrahydrofolate + L-Homocysteine => L-Methionine + 5,6,7,8-Tetrahydrofolate | cytosol | 2.1.1.13 | WP_029482935.1 | -
HSST: Homoserine O-succinyltransferase | L-Homoserine + Succinyl-CoA => CoA + O-Succinyl-L-homoserine | cytosol | 2.3.1.46 | - | -
SHSL1: O-succinylhomoserine lyase (L-cysteine) | L-Cysteine + O-Succinyl-L-homoserine => L-Cystathionine + H+ + Succinate | cytosol | 2.5.1.48 | WP_029484044.1 | -
CYSTL: Cystathionine b-lyase | L-Cystathionine + H2O => L-Homocysteine + Ammonium + Pyruvate | cytosol | 4.4.1.8 | WP_029482849.1 or WP_029484044.1 or WP_051655132.1 | -
SHSL2r: O-succinylhomoserine lyase (H2S) | Hydrogen sulfide + O-Succinyl-L-homoserine => H+ + L-Homocysteine + Succinate | cytosol | 2.5.1.48 | WP_029484044.1 | -

Genes: WP_029481936.1, WP_029481616.1, WP_029484044.1, WP_029482849.1, WP_051655132.1, WP_029481133.1, WP_029482698.1, WP_029484045.1, WP_051655380.1, WP_029480019.1, WP_029482662.1, WP_029482935.1, WP_029481978.1, WP_051655604.1, WP_029481187.1, WP_034415464.1, WP_029484654.1